Chromatin organisation > post-translational histone modification > PRC1 bifunctional histone ubiquitination and methylation reader complex > core components > LHP1-regulatory component ELP1
Carpinus fangiana, MapMan bin assignment (PLAZA 5.0)

Identifier: 12.3.6.1.5
Parent bin: Chromatin organisation > post-translational histone modification > PRC1 bifunctional histone ubiquitination and methylation reader complex > core components

Genes assigned to this bin (1):
- Cfa019855
